redox > heme
Chlamydomonas reinhardtii, MapMan bin assignment (MapMan 3, JGI v5.5)

Identifier: 21.3
Parent bin: redox

Genes assigned to this bin (6):
- CHLRE_16g663000v5 (uncharacterized protein)
- CHLRE_16g661200v5 (uncharacterized protein)
- CHLRE_06g304400v5 (uncharacterized protein)
- CHLRE_14g609900v5 (uncharacterized protein)
- CHLRE_16g666550v5 (uncharacterized protein)
- CHLRE_16g661000v5 (uncharacterized protein)
